Bacillus cereus 1000305
=======================

Carbohydrate-active enzymes of this genome, by CAZy family (locus or protein name [GenBank protein]).
Taxonomy ID: 1396
Lineage: cellular organisms; Bacteria; Bacillati; Bacillota; Bacilli; Caryophanales; Bacillaceae; Bacillus; group; Bacillus cereus
Glycoside Hydrolases (GH) in 33 proteins; GlycosylTransferases (GT) in 48 proteins; Carbohydrate Esterases (CE) in 13 proteins; Auxiliary Activitys (AA) in 3 proteins; Carbohydrate-Binding Modules (CBM) in 17 proteins

GH1 (1): FORC085_3699 [QBZ26753.1]
GH4 (1): FORC085_5142 [QBZ28191.1]
GH5 (1): FORC085_3447 [QBZ26502.1]
GH8 (1): FORC085_2600 [QBZ25659.1]
GH13 (5): FORC085_1158 [QBZ24227.1]; FORC085_3389 [QBZ26445.1]; FORC085_3958 [QBZ27011.1]; FORC085_604 [QBZ23674.1]; FORC085_371 [QBZ23443.1]
GH18 (1): FORC085_3661 [QBZ26715.1]
GH18+CBM2 (1): FORC085_386 [QBZ23458.1]
GH18+CE4+GT2 (1): FORC085_3326 [QBZ26382.1]
GH23 (3): FORC085_3632 [QBZ26686.1]; FORC085_2428 [QBZ25490.1]; FORC085_1661 [QBZ24727.1]
GH25 (4): FORC085_3344 [QBZ26400.1]; FORC085_2244 [QBZ25307.1]; FORC085_2745 (fragment) [QBZ25804.1]; FORC085_3611 [QBZ26665.1]
GH32 (1): FORC085_722 [QBZ23792.1]
GH73 (2): FORC085_2432 [QBZ25494.1]; FORC085_847 (fragment) [QBZ23917.1]
GH113 (1): FORC085_3165 [QBZ26221.1]
GH126 (1): FORC085_5156 [QBZ28205.1]
GH170 (3): FORC085_792 [QBZ23862.1]; FORC085_756 [QBZ23826.1]; FORC085_762 [QBZ23832.1]
GHnc (1): FORC085_1928 [QBZ24992.1]
GT1 (3): FORC085_2554 [QBZ25613.1]; FORC085_2719 [QBZ25778.1]; FORC085_2030 [QBZ25094.1]
GT2 (10): FORC085_5177 [QBZ28226.1]; FORC085_3329 [QBZ26385.1]; FORC085_1590 [QBZ24656.1]; FORC085_5378 [QBZ28427.1]; FORC085_2201 [QBZ25264.1]; FORC085_5376 [QBZ28425.1]; FORC085_5381 [QBZ28430.1]; FORC085_1205 [QBZ24274.1]; FORC085_5208 [QBZ28257.1]; FORC085_1209 [QBZ24278.1]
GT2+GT2 (6): FORC085_2940 [QBZ25999.1]; FORC085_2943 [QBZ26002.1]; FORC085_449 [QBZ23521.1]; FORC085_2944 [QBZ26003.1]; FORC085_1901 [QBZ24965.1]; FORC085_446 [QBZ23518.1]
GT4 (5): FORC085_5369 [QBZ28418.1]; FORC085_1531 [QBZ24597.1]; FORC085_1591 [QBZ24657.1]; FORC085_5211 (fragment) [QBZ28260.1]; FORC085_4720 [QBZ27770.1]
GT4+GT2 (1): FORC085_275 [QBZ23347.1]
GT5 (1): FORC085_4834 [QBZ27884.1]
GT26 (2): FORC085_2795 [QBZ25854.1]; FORC085_5368 [QBZ28417.1]
GT28 (4): FORC085_4204 [QBZ27257.1]; FORC085_3687 [QBZ26741.1]; FORC085_453 [QBZ23525.1]; FORC085_3848 [QBZ26902.1]
GT35 (1): FORC085_4833 [QBZ27883.1]
GT51 (6): FORC085_1545 [QBZ24611.1]; FORC085_486 [QBZ23558.1]; FORC085_5323 [QBZ28372.1]; FORC085_2256 [QBZ25319.1]; FORC085_1063 [QBZ24132.1]; FORC085_1449 [QBZ24515.1]
GT102 (1): FORC085_2202 [QBZ25265.1]
GT119 (4): FORC085_3849 [QBZ26903.1]; FORC085_3887 [QBZ26940.1]; FORC085_4107 [QBZ27160.1]; FORC085_1204 [QBZ24273.1]
GT121 (1): FORC085_1589 [QBZ24655.1]
GTnc+GTnc (1): FORC085_3431 [QBZ26486.1]
CE4 (10): FORC085_1779 [QBZ24843.1]; FORC085_147 [QBZ23219.1]; FORC085_5137 [QBZ28186.1]; FORC085_1933 [QBZ24997.1]; FORC085_3743 [QBZ26797.1]; FORC085_1919 [QBZ24983.1]; FORC085_3088 [QBZ26145.1]; FORC085_2867 [QBZ25926.1]; FORC085_3550 [QBZ26604.1]; FORC085_427 [QBZ23499.1]
CE9 (1): FORC085_4000 [QBZ27053.1]
CE14 (1): FORC085_1530 [QBZ24596.1]
AA10 (1): FORC085_2750 [QBZ25809.1]
AA10+CBM5 (2): FORC085_2718 [QBZ25777.1]; FORC085_3424 [QBZ26479.1]
CBM5 (1): FORC085_3446 [QBZ26501.1]
CBM34+GH13 (1): FORC085_3957 [QBZ27010.1]
CBM41+CBM48+GH13 (1): FORC085_2654 [QBZ25713.1]
CBM48+GH13 (1): FORC085_4837 [QBZ27887.1]
CBM50 (4): FORC085_4412 [QBZ27462.1]; FORC085_1480 [QBZ24546.1]; FORC085_4380 [QBZ27430.1]; FORC085_1473 [QBZ24539.1]
CBM50+CBM50 (1): FORC085_3702 [QBZ26756.1]
CBM50+CBM50+GH18 (1): FORC085_3539 [QBZ26593.1]
CBM68+CBM48+GH13 (1): FORC085_4660 [QBZ27710.1]
CBM92 (1): FORC085_3443 [QBZ26498.1]